A KEGG organism pathway
Organism: Echinops telfairi (small Madagascar hedgehog) (Eukaryotes > Animals > Mammals > other Eutheria)
Derived from the reference map by orthology, which does not show that the pathway is active here.

Interactions and regulation (reference wiring, genes placed by orthology):
- EGFR activates GRB2.
- SOS2/SOS1 binds GRB2.
- KRAS binds GRB2.
- KRAS activates BRAF.
- BRAF phosphorylates MAP2K1.
- MAP2K1 phosphorylates MAPK3/MAPK1.
- MAPK3/MAPK1 phosphorylates ETS1.
- MAPK3/MAPK1 inhibits ETV6/ETV7.

Genes:
- SPIRE1 (101652032): spire [K02098]
- SPIRE2 (101652194): spire [K02098]
- PIWIL1 (101652419): piwi-like protein 1 [K02156]
- PIWIL2 (101653161): piwi-like protein 2 [K02156]
- PIWIL4 (101663004): piwi-like protein 4 [K02156]
- FMN2 (101661334): formin 2 [K02184]
- NOTCH1 (101652666): neurogenic locus notch homolog protein 1 [K02599]
- CPEB1 (101646488): cytoplasmic polyadenylation element-binding protein 1 isoform X1 [K02602]
- CPEB3 (101662420): cytoplasmic polyadenylation element-binding protein 3 isoform X3 [K02602]
- CPEB4 (101663344): cytoplasmic polyadenylation element-binding protein 4 isoform X1 [K02602]
- ETS1 (101661568): protein C-ets-1 isoform X2 [K02678]
- SOS2 (101646109): son of sevenless homolog 2 [K03099]
- SOS1 (101649001): son of sevenless homolog 1 isoform X1 [K03099]
- ETV6 (101638347): transcription factor ETV6 isoform X2 [K03211]
- ETV7 (101659024): transcription factor ETV7 [K03211]
- EGFR (101652848): epidermal growth factor receptor [K04361; EC 2.7.10.1]
- GRB2 (101660259): growth factor receptor-bound protein 2 isoform X1 [K04364]
- BRAF (101657046): serine/threonine-protein kinase B-raf isoform X3 [K04365; EC 2.7.11.1]
- MAP2K1 (101650474): dual specificity mitogen-activated protein kinase kinase 1 [K04368; EC 2.7.12.2]
- MAPK3 (101648971): mitogen-activated protein kinase 3 [K04371; EC 2.7.11.24]
- MAPK1 (101661786): mitogen-activated protein kinase 1 [K04371; EC 2.7.11.24]
- KRAS (101639926): GTPase KRas isoform X3 [K07827]
- NOTCH2 (101648334): neurogenic locus notch homolog protein 2 [K20994]
- NOTCH3 (101662942): neurogenic locus notch homolog protein 3 [K20995]
- NOTCH4 (101647029): neurogenic locus notch homolog protein 4 [K20996]

The pathway described above: Dorso-ventral axis formation - Echinops telfairi (small Madagascar hedgehog)
KEGG pathway etf04320
Class: Organismal Systems > Development and regeneration
